Exchange and demand reactions in Cytophaga aurantiaca DSM 3654
Subsystem of EMBL GEMs Cytophaga aurantiaca DSM 3654, a genome-scale metabolic model of Cytophaga aurantiaca DSM 3654. It holds 129 reactions.

Boundary reactions, extracellular space, both ways: D-Glucose; H2O; 1,4-alpha-D-glucan; H+; L-Leucine; L-Alanine; Chloride; 5-Dehydro-D-gluconate; 4-Aminobutanoate; Acetaldehyde; Acetate; Choline; 4-Amino-4-deoxy-L-arabinose modified core oligosaccharide lipid A; Phosphate; Ammonium; 2-Oxoglutarate; L-Malate; D-Alanyl-D-alanine; D-Alanine; Glycine; L-Threonine; L-Arginine; Allantoin; Cys-Gly; D Arabinose; Fe3+; L-Lysine; Ornithine; L-Aspartate; Potassium; Cellobiose; Methanol; Butyrate (n-C4:0); Calcium; Catechol; Choline sulfate; Citrate; Magnesium; Mn2+; Co2+; Zinc; Succinate; Formate; CO2; Cu2+; Cu+; O2; L-Glutamate; Dodecanoate (n-C12:0); Dimethyl sulfide; Dimethyl sulfoxide; D-Serine; Phosphoethanolamine KDO(2)-lipid (A); Hexadecanoate (n-C16:0); Hexadecenoate (n-C16:1); Octadecanoate (n-C18:0); Octadecenoate (n-C18:1); Tetradecanoate (n-C14:0); Ethanol; H2; Fe2+; Enterochelin; Fe-enterobactin; Fumarate; D-Galactose; Reduced glutathione; D-Gluconate; D Gluconate; D-Glucuronate; Beta-1,3/1,4-glucan (Barley, n=6, Glc beta1->3,4 Glc); Beta-1,3/1,4-glucan (Barley, n=4, Glc beta1->3,4 Glc); Glycolate; Glycogen; Glycerol; 4-Amino-4-deoxy-L-arabinose modified core oligosaccharide lipid A (G. metallireducens, variant 2); Oxidized glutathione; Hydrogen peroxide; Guanine; Hydrogen sulfide; 4-Hydroxyphenylacetate; Hypoxanthine; Hexanoate (n-C6:0); Indole 3 acetaldehyde; L-Idonate; L-Isoleucine; Indole; Myo-Inositol; KDO(2)-lipid IV(A); Lactose; L-Lactate; Laminaribiose; Laminarin (n=30 repeat units, beta -1,3 glc); D-Mannose 1-phosphate; Mannotetraose; Undecaprenyl diphosphate; NMN; Nitrite; N Ribosylnicotinamide C11H15N2O5; Nitrate; (O16 antigen)x4 core oligosaccharide lipid A; Octanoate (n-C8:0); Phenylacetic acid; Propionate (n-C3:0); Putrescine; Pyruvate; Sulfate; L-Valine; Raffinose; Spermidine; Urea; Sulfite; Sulfur; D-tartrate; Thymine; Toluene; Thiosulfate; Tetradecenoate (n-C14:1); Undecaprenyl phosphate; Xanthosine; Xylan (12 backbone units, 3 glcur side chain); Xylan (4 backbone units, 1 glcur side chain); Xylan (8 backbone units, 2 glcur side chain); Xylotriose; Xylobiose.

Boundary reactions, cytosol, leaves the system: P-Cresol; 5'-deoxyribose; Heme O; Lipoate (protein bound); Siroheme.